Beta-ketoadipate pathway in Halomonas lysinitropha

Class: Aromatic compound metabolism. Proteins placed by automatic annotation (unreviewed entries).

Sub-pathway: 5-oxo-4,5-dihydro-2-furylacetate from catechol
Step 1 of 3: catechol 1,2-dioxygenase (EC 1.13.11.1). Genes: catA (HALO32_00175, A0A5K1HXW2)
  catechol + O2 = cis,cis-muconate + 2 H(+) [RHEA:23852]
Step 3 of 3: muconolactone Delta-isomerase (EC 5.3.3.4). Genes: catC (HALO32_00176, A0A5K1HY60)
  (S)-muconolactone = (4,5-dihydro-5-oxofuran-2-yl)-acetate [RHEA:12348]
